Aminosugar metabolism in Fulvimarina pelagi HTCC2506
Subsystem of AGORA2 Fulvimarina pelagi HTCC2506, a genome-scale metabolic model of Fulvimarina pelagi HTCC2506, version 2.01. It holds 11 reactions and 11 genes.

1. Hexosaminidase (AHEXASE3), EC 3.2.1.52
   N,N-diacetylchitobiose + H2O <-> 2 N-acetyl-D-glucosamine  (cytosol)
   Genes: FP2506_RS00565
   MetaNetX MNXR5635

2. Glutamine-Fructose-6-Phosphate Transaminase (GF6PTA), EC 2.6.1.16
   D-Fructose 6-phosphate + L-glutamine -> D-Glucosamine 6-phosphate + L-glutamate  (cytosol)
   Genes: FP2506_RS06410
   MetaNetX MNXR100107

3. UDP-N-Acetylglucosamine Diphosphorylase (UAGDP), EC 2.7.7.23
   N-Acetyl-D-glucosamine 1-phosphate + H+ + UTP -> Diphosphate + UDP-N-acetyl-alpha-D-glucosamine(2-)  (cytosol)
   Genes: FP2506_RS06415 and FP2506_RS06415
   MetaNetX MNXR105033

4. UDP-N-acetylglucosamine 2-epimerase (UAG2E), EC 5.1.3.14
   UDP-N-acetyl-alpha-D-glucosamine(2-) <-> UDP-N-acetyl-D-mannosamine  (cytosol)
   Genes: FP2506_RS01335
   MetaNetX MNXR55976

5. beta-1,4-N-acetylmannosaminyltransferase (UACMAMAT), EC 2.4.1.187
   UDP-N-acetyl-D-mannosamine + Undecaprenyl diphospho N-acetyl-glucosamine <-> N-Acetyl-beta-D-mannosaminyl-1,4-N-acetyl-D- glucosaminyldiphosphoundecaprenol + H+ + UDP  (cytosol)
   Genes: FP2506_RS09245
   MetaNetX MNXR71097

6. UDP-N-acetyl-D-glucosamine 2-epimerase (Hydrolysis) (UAG2EMA), EC 3.2.1.183, 5.1.3.14, 5.1.3.7
   H2O + UDP-N-acetyl-alpha-D-glucosamine(2-) <-> N-acetyl-D-mannosamine + H+ + UDP  (cytosol)
   Genes: FP2506_RS01335
   KEGG R00414; MetaNetX MNXR105025

7. N-acetylneuraminate synthase (ACNAMS), EC 2.5.1.56, 4.1.3.19
   N-acetyl-D-mannosamine + H2O + Phosphoenolpyruvate -> N-acetylneuraminate + phosphate  (cytosol)
   Genes: FP2506_RS01330
   MetaNetX MNXR26433

8. CMP Sialic Acid Synthase (CMPSAS), EC 2.7.7.43
   N-acetylneuraminate + CTP -> CMP-N-acetyl-beta-neuraminate(2-) + Diphosphate  (cytosol)
   Genes: FP2506_RS01295
   MetaNetX MNXR68555

9. UDP-N-Acetylglucosamine 4-Epimerase (UAG4E), EC 5.1.3.7
   UDP-N-acetyl-alpha-D-glucosamine(2-) <-> UDP-N-acetyl-D-galactosamine(2-)  (cytosol)
   Genes: FP2506_RS11685 or FP2506_RS12280
   MetaNetX MNXR55978

10. UDP-N-acetylglucosamine acyltransferase (UAGAAT), EC 2.3.1.129
   (R)-3-Hydroxytetradecanoyl-[acyl-carrier protein] + UDP-N-acetyl-alpha-D-glucosamine(2-) <-> acyl carrier protein + UDP-3-O-(3-hydroxytetradecanoyl)-N-acetylglucosamine  (cytosol)
   Genes: FP2506_RS07100
   MetaNetX MNXR38095

11. UDP-N-acetylglucosamine 1-carboxyvinyltransferase (EC 2.5.1.7) (UAGCVT_r)
   Phosphoenolpyruvate + UDP-N-acetyl-alpha-D-glucosamine(2-) <-> phosphate + UDP-N-acetyl-3-O-(1-carboxyvinyl)-D-glucosamine  (cytosol)
   Genes: FP2506_RS04915
   MetaNetX MNXR55980